Pentose phosphate pathway in Chloroherpeton thalassium ATCC 35110
Subsystem of EMBL GEMs Chloroherpeton thalassium ATCC 35110, a genome-scale metabolic model of Chloroherpeton thalassium ATCC 35110. It holds 7 reactions and 9 genes.
The model file names no subsystems; reactions are grouped by the subsystem or pathway that their identifiers have in BiGG, VMH, KEGG or MetaCyc, so a group may be only a fragment of its pathway.

- Alpha-D-Ribose 5-phosphate <-> D-Ribulose 5-phosphate in the cytosol. Ribose-5-phosphate isomerase (EC 5.3.1.6), encoded by WP_012499610.1 or WP_012501134.1.
- D-Ribulose 5-phosphate <-> D-Xylulose 5-phosphate in the cytosol. Ribulose 5-phosphate 3-epimerase (EC 5.1.3.1), encoded by WP_012499355.1.
- Alpha-D-Ribose 5-phosphate + D-Xylulose 5-phosphate <-> Glyceraldehyde 3-phosphate + Sedoheptulose 7-phosphate in the cytosol. Transketolase (EC 2.2.1.1), encoded by (WP_012499703.1 and WP_012499749.1) or (WP_012500624.1 and WP_012500625.1).
- Glyceraldehyde 3-phosphate + Sedoheptulose 7-phosphate <-> D-Erythrose 4-phosphate + D-Fructose 6-phosphate in the cytosol. Transaldolase (EC 2.2.1.2), encoded by WP_012499963.1.
- Sedoheptulose 1,7-bisphosphate <-> Dihydroxyacetone phosphate + D-Erythrose 4-phosphate in the cytosol. Sedoheptulose 1,7-bisphosphate D-glyceraldehyde-3-phosphate-lyase (EC 4.1.2.13), no gene assigned.
- D-Erythrose 4-phosphate + D-Xylulose 5-phosphate <-> D-Fructose 6-phosphate + Glyceraldehyde 3-phosphate in the cytosol. Transketolase (EC 2.2.1.1), encoded by (WP_012499703.1 and WP_012499749.1) or (WP_012500624.1 and WP_012500625.1).
- ATP + Sedoheptulose 7-phosphate -> ADP + H+ + Sedoheptulose 1,7-bisphosphate in the cytosol. Phosphofructokinase (s7p) (EC 2.7.1.11), encoded by WP_012498706.1.